Organism: Paenibacillus faecis. Proteins placed by automatic annotation (unreviewed entries).

Sub-pathway: 2-amino-4-hydroxy-6-hydroxymethyl-7,8-dihydropteridine diphosphate from 7,8-dihydroneopterin triphosphate
Step 3 of 4: dihydroneopterin aldolase (EC 4.1.2.25). Genes: folB (FRY98_17610, A0A5D0CSK5)
  7,8-dihydroneopterin = 6-hydroxymethyl-7,8-dihydropterin + glycolaldehyde [RHEA:10540]
Step 4 of 4: 2-amino-4-hydroxy-6-hydroxymethyldihydropteridine diphosphokinase (EC 2.7.6.3). Genes: folK (FRY98_17615, A0A5D0CU32)
  6-hydroxymethyl-7,8-dihydropterin + ATP = (7,8-dihydropterin-6-yl)methyl diphosphate + AMP + H(+) [RHEA:11412]

Sub-pathway: 7,8-dihydrofolate from 2-amino-4-hydroxy-6-hydroxymethyl-7,8-dihydropteridine diphosphate and 4-aminobenzoate
Step 1 of 2: dihydropteroate synthase (EC 2.5.1.15). Genes: folP (FRY98_17605, A0A5D0CT93)
  (7,8-dihydropterin-6-yl)methyl diphosphate + 4-aminobenzoate = 7,8-dihydropteroate + diphosphate [RHEA:19949]

Sub-pathway: 5,6,7,8-tetrahydrofolate from 7,8-dihydrofolate
Step 1 of 1: dihydrofolate reductase (EC 1.5.1.3). Genes: FRY98_13340 (A0A5D0CXL7)
  (6S)-5,6,7,8-tetrahydrofolate + NADP(+) = 7,8-dihydrofolate + NADPH + H(+) [RHEA:15009]

Pathway: tetrahydrofolate biosynthesis (cofactor biosynthesis) in Paenibacillus faecis.
